Pathway: Pentose and glucuronate interconversions - Mesorhizobium japonicum MAFF 303099
KEGG pathway mlo00040
Organism: Mesorhizobium japonicum MAFF 303099 (Prokaryotes > Bacteria > Alphaproteobacteria > Mesorhizobium)
Derived from the reference map by orthology, which does not show that the pathway is active here.
Class: Metabolism > Carbohydrate metabolism

## Glucuronate degradation, glucuronate => pyruvate + glyceraldehyde-3P (module M00061, complete in this genome)
1) D-Glucuronate <=> D-Fructuronate (R01482, EC 5.3.1.12). Catalysed by glucuronate isomerase: hexuronic acid isomerase (mll4056).
2) D-Fructuronate <=> D-Mannonate. D-Mannonate + NAD+ <=> D-Fructuronate + NADH + H+ (R02454, EC 1.1.1.57). Catalysed by fructuronate reductase: mlr1886, mlr4057.
3) D-Mannonate <=> 2-Dehydro-3-deoxy-D-gluconate. D-Mannonate <=> 2-Dehydro-3-deoxy-D-gluconate + H2O (R05606, EC 4.2.1.8). Catalysed by mannonate dehydratase: mlr6866.
4) 2-Dehydro-3-deoxy-D-gluconate <=> 2-Dehydro-3-deoxy-6-phospho-D-gluconate. ATP + 2-Dehydro-3-deoxy-D-gluconate <=> ADP + 2-Dehydro-3-deoxy-6-phospho-D-gluconate (R01541, EC 2.7.1.45). Catalysed by 2-dehydro-3-deoxygluconokinase: mlr1166.
5) 2-Dehydro-3-deoxy-6-phospho-D-gluconate <=> Pyruvate + D-Glyceraldehyde 3-phosphate. 2-Dehydro-3-deoxy-6-phospho-D-gluconate <=> D-Glyceraldehyde 3-phosphate + Pyruvate (R05605, EC 4.1.2.14). Catalysed by 2-dehydro-3-deoxyphosphogluconate aldolase / (4S)-4-hydroxy-2-oxoglutarate aldolase: mlr2994.

## Further reactions
  UDP-glucose <=> UDP-glucuronate. UDP-glucose + H2O + 2 NAD+ <=> UDP-glucuronate + 2 NADH + 2 H+ (R00286, EC 1.1.1.22). Catalysed by UDPglucose 6-dehydrogenase: mlr5265.
  Xylitol <=> D-Xylulose. Xylitol + NAD+ <=> D-Xylulose + NADH + H+ (R01896, EC 1.1.1.9). Catalysed by D-xylulose reductase: mlr4915.
  D-Xylulose <=> D-Xylulose 5-phosphate. ATP + D-Xylulose <=> ADP + D-Xylulose 5-phosphate (R01639, EC 2.7.1.17). Catalysed by xylulokinase: mlr5033.
  D-Glucose 1-phosphate => UDP-glucose. UTP + D-Glucose 1-phosphate <=> Diphosphate + UDP-glucose (R00289, EC 2.7.7.9). Catalysed by UTP--glucose-1-phosphate uridylyltransferase: mll3025, mlr5275.
  D-Galacturonate <=> D-Tagaturonate (R01983, EC 5.3.1.12). Catalysed by glucuronate isomerase: hexuronic acid isomerase.
  L-Xylulose <=> L-Lyxose (R01906, EC 5.3.1.-). Catalysed by L-rhamnose isomerase / sugar isomerase: mlr5709.
  D-Xylose => D-Xylonolactone. D-Xylose + NAD+ <=> D-Xylonolactone + NADH + H+ (R01429, EC 1.1.1.175). Catalysed by D-xylose 1-dehydrogenase: mll7191.
  D-Xylonate <=> 2-Dehydro-3-deoxy-D-xylonate. D-Xylonate <=> 2-Dehydro-3-deoxy-D-xylonate + H2O (R02429, EC 4.2.1.82). Catalysed by xylonate dehydratase: mlr5404.
  2,5-Dioxopentanoate => 2-Oxoglutarate. 2,5-Dioxopentanoate + NAD+ + H2O <=> 2-Oxoglutarate + NADH + H+ (R11768, EC 1.2.1.-). Catalysed by alpha-ketoglutaric semialdehyde dehydrogenase: mlr5236.
  D-Xylose <=> D-Xylulose (R01432, EC 5.3.1.5). Catalysed by xylose isomerase: mlr5036.
  D-Xylulose <=> D-Lyxose (R01898, EC 5.3.1.15). Catalysed by D-lyxose ketol-isomerase: mlr8329.
  4-Deoxy-L-threo-hex-4-enopyranuronate <=> 5-Dehydro-4-deoxy-D-glucuronate (R13196, EC 4.2.99.25). Catalysed by unsaturated pyranuronate lyase: mll4053.
  2-Dehydro-3-deoxy-D-gluconate <=> (4S)-4,6-Dihydroxy-2,5-dioxohexanoate. 2-Dehydro-3-deoxy-D-gluconate + NAD+ <=> (4S)-4,6-Dihydroxy-2,5-dioxohexanoate + NADH + H+ (R01542, EC 1.1.1.127). Catalysed by 2-dehydro-3-deoxy-D-gluconate 5-dehydrogenase: mll4054.
  D-Ribulose 5-phosphate <=> D-Xylulose 5-phosphate (R01529, EC 5.1.3.1). Catalysed by ribulose-phosphate 3-epimerase: mlr4760, mlr7233.
  D-Ribulose <=> D-Ribulose 5-phosphate. ATP + D-Ribulose <=> ADP + D-Ribulose 5-phosphate (R01526, EC 2.7.1.47). Catalysed by D-ribulokinase: mll4918; D-ribulokinase: mlr3603.

## Modules complete in this genome
  Glucuronate degradation, glucuronate => pyruvate + glyceraldehyde-3P (M00061)
